# Protein modification > lipidation > glycophosphatidylinositol (GPI) anchor addition > GPI transamidase complex > component PIG-U

Organism: Calamus simplicifolius
Source: MapMan bin assignment (PLAZA 5.0)

Genes assigned to this bin (1):
- CALSI_Maker00049635

Identifier: 18.3.4.2.4
Parent bin: Protein modification > lipidation > glycophosphatidylinositol (GPI) anchor addition > GPI transamidase complex
